Glycogen biosynthesis in Mycobacterium [tuberculosis] TKK-01-0051

Class: Glycan biosynthesis. Proteins placed by automatic annotation (unreviewed entries).

Member: glucose-1-phosphate adenylyltransferase (EC 2.7.7.27). Genes: glgC (K875_04573, A0A051TQK9)
  alpha-D-glucose 1-phosphate + ATP + H(+) = ADP-alpha-D-glucose + diphosphate [RHEA:12120]
Member: maltokinase (EC 2.7.1.175). Genes: K875_00493 (A0A051UGB2)
  D-maltose + ATP = alpha-maltose 1-phosphate + ADP + H(+) [RHEA:31915]
Member: starch synthase (maltosyl-transferring) (EC 2.4.99.16). Genes: glgE (K875_04447, A0A051TXG5)
  alpha-maltose 1-phosphate + [(1->4)-alpha-D-glucosyl](n) = [(1->4)-alpha-D-glucosyl](n+2) + phosphate [RHEA:42692]
Other members. Genes: glgB (K875_04448, A0A051TYS4)
